Organism: Thermotoga neapolitana DSM 4359. Proteins placed by automatic annotation (unreviewed entries).

Sub-pathway: L-threonine from L-aspartate
Step 1 of 5: aspartate kinase (EC 2.7.2.4). Genes: CTN_0975 (B9K868), CTN_0121 (B9KBA1)
  L-aspartate + ATP = 4-phospho-L-aspartate + ADP [RHEA:23776]
Step 4 of 5: homoserine kinase (EC 2.7.1.39). Genes: thrB (CTN_0123, B9KBA3)
  L-homoserine + ATP = O-phospho-L-homoserine + ADP + H(+) [RHEA:13985]
Step 5 of 5: threonine synthase (EC 4.2.3.1). Genes: CTN_0122 (B9KBA2)
  O-phospho-L-homoserine + H2O = L-threonine + phosphate [RHEA:10840]

Pathway: L-threonine biosynthesis (amino-acid biosynthesis) in Thermotoga neapolitana DSM 4359.
